# Polycomb repressive complex - Schistocerca gregaria (desert locust)
KEGG pathway sgre03083
Organism: Schistocerca gregaria (desert locust) (Eukaryotes > Animals > Insects > other Insecta)
The steps and any description are KEGG's general ones. This genome's genes are matched to them by orthology.
Class: Genetic Information Processing > Chromosome

Genes:
  126304673: SCF ubiquitin ligase complex protein SKP1b-like [K03094]
  126354105: S-phase kinase-associated protein 1 [K03094]
  126292105: casein kinase II subunit beta [K03115]
  126292107: casein kinase II subunit beta-like [K03115]
  126292298: casein kinase II subunit beta-like isoform X1 [K03115]
  126299525: casein kinase II subunit beta-like isoform X1 [K03115]
  Max (126343597): protein max isoform X1 [K04453]
  nej (126356233): CREB-binding protein isoform X1 [K04498; EC 2.3.1.48]
  126335409: transcription factor Dp-1-like [K04683]
  126322567: type-1 histone deacetylase 1-like [K06067; EC 3.5.1.98]
  HDAC1 (126354430): histone deacetylase HDAC1 isoform X1 [K06067; EC 3.5.1.98]
  eff (126278847): ubiquitin-conjugating enzyme E2-17 kDa [K06689; EC 2.3.2.23]
  126324499: uncharacterized protein LOC126324499 [K06689; EC 2.3.2.23]
  calypso (126292182): ubiquitin carboxyl-terminal hydrolase calypso isoform X1 [K08588; EC 3.4.19.12]
  126284868: transcriptional repressor protein YY1-like [K09201]
  FoxK (126331017): forkhead box protein K2 [K09404]
  sxc (126365766): UDP-N-acetylglucosamine--peptide N-acetylglucosaminyltransferase 110 kDa subunit isoform X1 [K09667; EC 2.4.1.255]
  Sce (126324601): E3 ubiquitin-protein ligase RING1 [K10695; EC 2.3.2.27]
  Caf1-55 (126326895): chromatin assembly factor 1 p55 subunit [K10752]
  126327186: histone-binding protein RBBP4-like [K10752]
  E(z) (126355235): histone-lysine N-methyltransferase E(z) isoform X1 [K11430; EC 2.1.1.356]
  Scm (126298868): polycomb protein SCMH1 isoform X1 [K11461]
  126266630: polycomb protein eed-B-like isoform X1 [K11462]
  Su(z)12 (126353912): polycomb protein suz12-B [K11463]
  RYBP (126292151): YY1-associated factor 2 [K11468]
  126336964: aurora/IPL1-related protein kinase 2-like isoform X1 [K11479; EC 2.7.11.1]
  l(3)73Ah (126266968): polycomb group RING finger protein 3 [K11488]
  126293592: chromobox protein homolog 1-like [K11586]
  126298837: DDB1- and CUL4-associated factor 7 isoform X1 [K11805]
  126334020: DDB1- and CUL4-associated factor 7-like [K11805]
  Usp7 (126335170): ubiquitin carboxyl-terminal hydrolase 7 [K11838; EC 3.4.19.12]
  126272000: WD repeat-containing protein 5 [K14963]
  126322524: WD repeat-containing protein 5-like [K14963]
  126334558: WD repeat-containing protein 5-like [K14963]
  Hcf (126297580): host cell factor 1 isoform X1 [K14966]
